One subsystem of AGORA2 Escherichia coli ERR2221318, a genome-scale metabolic model of Escherichia coli ERR2221318, version 2.01: 190 reactions and 31 genes (part 1 of 2).

reaction | equation | compartment | EC | gene rule | PMID
14-methyl-hexa-decanoyl-ACP[acyl-carrier-protein] transferase | 14-methyl-hexa-decanoyl-ACP + Coenzyme A <-> acyl carrier protein + fa12coa,Anteiso-C17:0 CoA Anteisoheptadecanoyl-CoA | cytosol | 2.3.1.180 | ERR2221318.contigs.RAST.CDS.483 or ERR2221318.contigs.RAST.CDS.3588 | -
2-methylbutanoyl-CoA[acyl-carrier-protein] transferase | 2-methylbutanoyl-CoA(4-) + acyl carrier protein <-> 2-methylbutanoyl-ACP,2-methylbutyryl-ACP + Coenzyme A | cytosol | 2.3.1.180 | ERR2221318.contigs.RAST.CDS.483 or ERR2221318.contigs.RAST.CDS.3588 | -
12-methyl-tetra-decanoyl-ACP[acyl-carrier-protein] transferase | 12-methyl-tetra-decanoyl-ACP + Coenzyme A <-> acyl carrier protein + fa4coa,Anteiso-C15:0 CoA Anteisopentadecanoyl-CoA | cytosol | 2.3.1.180 | ERR2221318.contigs.RAST.CDS.3588 or ERR2221318.contigs.RAST.CDS.483 | -
2-methylpropionyl-CoA[acyl-carrier-protein] transferase | acyl carrier protein + isobutyryl-CoA(4-) <-> 2-methylpropionyl-ACP,isobutyryl-ACP + Coenzyme A | cytosol | 2.3.1.180 | ERR2221318.contigs.RAST.CDS.483 or ERR2221318.contigs.RAST.CDS.3588 | -
14-methyl-pentadecanoyl-ACP[acyl-carrier-protein] transferase | 14-methyl-pentadecanoyl-ACP + Coenzyme A <-> acyl carrier protein + fa6coa,Iso-C16:0 CoA Isohexadecanoyl-CoA | cytosol | 2.3.1.180 | ERR2221318.contigs.RAST.CDS.483 or ERR2221318.contigs.RAST.CDS.3588 | -
15-methyl-hexa-decanoyl-ACP[acyl-carrier-protein] transferase | 15-methyl-hexa-decanoyl-ACP + Coenzyme A <-> acyl carrier protein + fa11coa, Iso-C17:0 CoA Isoheptadecanoyl-CoA | cytosol | 2.3.1.180 | ERR2221318.contigs.RAST.CDS.483 or ERR2221318.contigs.RAST.CDS.3588 | -
13-methyl-tetra-decanoyl-ACP[acyl-carrier-protein] transferase | 13-methyl-tetra-decanoyl-ACP + Coenzyme A <-> acyl carrier protein + fa3coa,Iso-C15:0 CoA Isopentadecanoyl-CoA | cytosol | 2.3.1.180 | ERR2221318.contigs.RAST.CDS.3588 or ERR2221318.contigs.RAST.CDS.483 | -
12-methyl-tridecanoyl-ACP[acyl-carrier-protein] transferase | 12-methyl-tridecanoyl-ACP + Coenzyme A <-> acyl carrier protein + fa1coa,Iso-C14:0 CoA Isotetradecanoyl-CoA | cytosol | 2.3.1.180 | ERR2221318.contigs.RAST.CDS.483 or ERR2221318.contigs.RAST.CDS.3588 | -
3-methylbutanoyl-CoA[acyl-carrier-protein] transferase | acyl carrier protein + Isovaleryl-CoA <-> 3-methylbutanoyl-ACP,isovaleryl-ACP + Coenzyme A | cytosol | 2.3.1.180 | ERR2221318.contigs.RAST.CDS.3588 or ERR2221318.contigs.RAST.CDS.483 | -
hexadecanoyl-ACP[acyl-carrier-protein] transferase | Coenzyme A + Palmitoyl-ACP (n-C16:0ACP) <-> acyl carrier protein + Palmitoyl-CoA (n-C16:0CoA) | cytosol | 2.3.1.180 | ERR2221318.contigs.RAST.CDS.3588 or ERR2221318.contigs.RAST.CDS.483 | -
stearyl-ACP[acyl-carrier-protein] transferase | Coenzyme A + Octadecanoyl-ACP (n-C18:0ACP) <-> acyl carrier protein + Stearoyl-CoA (n-C18:0CoA) | cytosol | 2.3.1.180 | ERR2221318.contigs.RAST.CDS.3588 or ERR2221318.contigs.RAST.CDS.483 | -
tetradecanoyl-ACP[acyl-carrier-protein] transferase | Coenzyme A + Myristoyl-ACP (n-C14:0ACP) <-> acyl carrier protein + Tetradecanoyl-CoA (n-C14:0CoA) | cytosol | 2.3.1.180 | ERR2221318.contigs.RAST.CDS.483 or ERR2221318.contigs.RAST.CDS.3588 | -
myristoyl-1-acylglycerol-3-phosphate O-acyltransferase | 1-tetradecanoyl-sn-glycerol 3-phosphate + Tetradecanoyl-CoA (n-C14:0CoA) -> Coenzyme A + 1,2-ditetradecanoyl-sn-glycerol 3-phosphate | cytosol | 2.3.1.51 | ERR2221318.contigs.RAST.CDS.3108 | -
CDP-diacylglycerol synthetase (n-C14:0) | CTP + proton + 1,2-ditetradecanoyl-sn-glycerol 3-phosphate -> CDP-1,2-ditetradecanoylglycerol + Diphosphate | cytosol | 2.7.7.41 | ERR2221318.contigs.RAST.CDS.2098 or ERR2221318.contigs.RAST.CDS.2099 or ERR2221318.contigs.RAST.CDS.693 | -
CDP-Diacylglycerol pyrophostatase (n-C14:0) | CDP-1,2-ditetradecanoylglycerol + Water -> CMP + 2 proton + 1,2-ditetradecanoyl-sn-glycerol 3-phosphate | cytosol | 3.6.1.26 | ERR2221318.contigs.RAST.CDS.1417 | -
Phosphatidylglycerol synthase (n-C14:0) | CDP-1,2-ditetradecanoylglycerol + Glycerol 3-phosphate -> CMP + proton + Phosphatidylglycerophosphate (ditetradecanoyl, n-C14:0) | cytosol | 2.7.8.5 | ERR2221318.contigs.RAST.CDS.692 or ERR2221318.contigs.RAST.CDS.4734 | -
phosphatidylglycerol phosphate phosphatase (n-C14:0) | Water + Phosphatidylglycerophosphate (ditetradecanoyl, n-C14:0) -> Phosphatidylglycerol (ditetradecanoyl, n-C14:0) + hydrogenphosphate | cytosol | 3.1.3.27 | ERR2221318.contigs.RAST.CDS.4198 or ERR2221318.contigs.RAST.CDS.1635 | -
myristoyl-cardiolipin synthase | 2 Phosphatidylglycerol (ditetradecanoyl, n-C14:0) <-> cardiolipin (tetratetradecanoyl, n-C14:0) + Glycerol | cytosol | 2.7.8.- | ERR2221318.contigs.RAST.CDS.3876 or ERR2221318.contigs.RAST.CDS.1667 | -
palmitoyl-cardiolipin synthase | 2 Phosphatidylglycerol (dihexadecanoyl, n-C16:0) <-> cardiolipin (tetrahexadecanoyl, n-C16:0) + Glycerol | cytosol | 2.7.8.- | ERR2221318.contigs.RAST.CDS.1667 or ERR2221318.contigs.RAST.CDS.3876 | -
stearoyl-cardiolipin synthase | 2 Phosphatidylglycerol (dioctadecanoyl, n-C18:0) <-> cardiolipin (tetraoctadecanoyl, n-C18:0) + Glycerol | cytosol | 2.7.8.- | ERR2221318.contigs.RAST.CDS.3876 or ERR2221318.contigs.RAST.CDS.1667 | -
anteisopentadecanoyl-cardiolipin synthase | 2 Phosphatidylglycerol (12-methyl-tetradecanoyl, anteiso-C15) <-> cardiolipin (12-methyl-tetradecanoyl, anteiso-C15) + Glycerol | cytosol | 2.7.8.- | ERR2221318.contigs.RAST.CDS.3876 or ERR2221318.contigs.RAST.CDS.1667 | -
anteisoheptadecanoyl-cardiolipin synthase | 2 Phosphatidylglycerol (14-methyl-hexadecanoyl, anteiso-C17) <-> cardiolipin (14-methyl-hexadecanoyl, anteiso-C17) + Glycerol | cytosol | 2.7.8.- | ERR2221318.contigs.RAST.CDS.3876 or ERR2221318.contigs.RAST.CDS.1667 | -
isotetradecanoyl-cardiolipin synthase | 2 Phosphatidylglycerol (12-methyltridecanoyl, iso-C14) <-> cardiolipin (12-methyl-tridecanoyl, iso-C14) + Glycerol | cytosol | 2.7.8.- | ERR2221318.contigs.RAST.CDS.1667 or ERR2221318.contigs.RAST.CDS.3876 | -
isopentadecanoyl-cardiolipin synthase | 2 Phosphatidylglycerol (13-methyltetradecanoyl, iso-C15) <-> cardiolipin (13-methyl-tetradecanoyl, iso-C15) + Glycerol | cytosol | 2.7.8.- | ERR2221318.contigs.RAST.CDS.1667 or ERR2221318.contigs.RAST.CDS.3876 | -
isohexadecanoyl-cardiolipin synthase | 2 Phosphatidylglycerol (14-methylpentadecanoyl, iso-C16) <-> cardiolipin (14-methyl-pentadecanoyl, iso-C16) + Glycerol | cytosol | 2.7.8.- | ERR2221318.contigs.RAST.CDS.1667 or ERR2221318.contigs.RAST.CDS.3876 | -
isoheptadecanoyl-cardiolipin synthase | 2 Phosphatidylglycerol (15-methyl-hexadecanoyl, iso-C17) <-> cardiolipin (15-methyl-hexadecanoyl, iso-C17) + Glycerol | cytosol | 2.7.8.- | ERR2221318.contigs.RAST.CDS.3876 or ERR2221318.contigs.RAST.CDS.1667 | -
Glycerol dehydrogenase | Glycerol + Nicotinamide adenine dinucleotide -> glycerone + proton + Nicotinamide adenine dinucleotide - reduced | cytosol | 1.1.1.6 | ERR2221318.contigs.RAST.CDS.4044 or ERR2221318.contigs.RAST.CDS.1384 | -
Glycerol Kinase | ATP + Glycerol -> ADP + Glycerol 3-phosphate + proton | cytosol | 2.7.1.30 | ERR2221318.contigs.RAST.CDS.1409 | -
glycerol-3-phosphate acyltransferase (C12:0) | Dodecanoyl-ACP (n-C12:0ACP) + Glycerol 3-phosphate -> 1-acyl-sn-glycerol 3-phosphate(2-) + acyl carrier protein | cytosol | 2.3.1.15 | ERR2221318.contigs.RAST.CDS.648 or (ERR2221318.contigs.RAST.CDS.3054 and ERR2221318.contigs.RAST.CDS.3590) | -
1-tetradecanoyl-sn-glycerol 3-phosphate O-acyltransferase (n-C12:0) | 1-acyl-sn-glycerol 3-phosphate(2-) + Dodecanoyl-ACP (n-C12:0ACP) -> acyl carrier protein + 1,2-didodecanoyl-sn-glycerol 3-phosphate | cytosol | 2.3.1.51 | ERR2221318.contigs.RAST.CDS.3108 | -
CDP-diacylglycerol synthetase (n-C12:0) | CTP + proton + 1,2-didodecanoyl-sn-glycerol 3-phosphate -> CDP-1,2-didodecanoylglycerol + Diphosphate | cytosol | 2.7.7.41 | ERR2221318.contigs.RAST.CDS.693 or ERR2221318.contigs.RAST.CDS.2099 or ERR2221318.contigs.RAST.CDS.2098 | -
CDP-Diacylglycerol pyrophostatase (n-C12:0) | CDP-1,2-didodecanoylglycerol + Water -> CMP + 2 proton + 1,2-didodecanoyl-sn-glycerol 3-phosphate | cytosol | 3.6.1.26 | ERR2221318.contigs.RAST.CDS.1417 | -
Phosphatidylglycerol synthase (n-C12:0) | CDP-1,2-didodecanoylglycerol + Glycerol 3-phosphate -> CMP + proton + Phosphatidylglycerophosphate (didodecanoyl, n-C12:0) | cytosol | 2.7.8.5 | ERR2221318.contigs.RAST.CDS.692 or ERR2221318.contigs.RAST.CDS.4734 | -
phosphatidylglycerol phosphate phosphatase (n-C14:0) | Water + Phosphatidylglycerophosphate (didodecanoyl, n-C12:0) -> Phosphatidylglycerol (didodecanoyl, n-C12:0) + hydrogenphosphate | cytosol | 3.1.3.27 | ERR2221318.contigs.RAST.CDS.4198 or ERR2221318.contigs.RAST.CDS.1635 | -
Phosphatidylserine syntase (n-C12:0) | CDP-1,2-didodecanoylglycerol + L-serine -> CMP + proton + phosphatidylserine (didodecanoyl, n-C12:0) | cytosol | 2.7.8.8 | ERR2221318.contigs.RAST.CDS.451 | -
Phosphatidylserine decarboxylase (n-C12:0) | proton + phosphatidylserine (didodecanoyl, n-C12:0) -> Carbon dioxide + phosphatidylethanolamine (didodecanoyl, n-C12:0) | cytosol | 4.1.1.65 | ERR2221318.contigs.RAST.CDS.2284 | -
Lysophospholipase L1 (2-acylglycerophosphotidate, n-C12:0) | 1-acyl-sn-glycerol 3-phosphate(2-) + Water -> laurate + Glycerol 3-phosphate + proton | cytosol | 3.1.1.5 | ERR2221318.contigs.RAST.CDS.1301 | -
glycerol-3-phosphate acyltransferase (C14:0) | Glycerol 3-phosphate + Myristoyl-ACP (n-C14:0ACP) -> 1-tetradecanoyl-sn-glycerol 3-phosphate + acyl carrier protein | cytosol | 2.3.1.15 | ERR2221318.contigs.RAST.CDS.648 or (ERR2221318.contigs.RAST.CDS.3054 and ERR2221318.contigs.RAST.CDS.3590) | -
1-tetradecanoyl-sn-glycerol 3-phosphate O-acyltransferase (n-C14:0) | 1-tetradecanoyl-sn-glycerol 3-phosphate + Myristoyl-ACP (n-C14:0ACP) -> acyl carrier protein + 1,2-ditetradecanoyl-sn-glycerol 3-phosphate | cytosol | 2.3.1.51 | ERR2221318.contigs.RAST.CDS.3108 | -
Lysophospholipase L1 (2-acylglycerophosphotidate, n-C14:0) | 1-tetradecanoyl-sn-glycerol 3-phosphate + Water -> Glycerol 3-phosphate + proton + tetradecanoate (n-C14:0) | cytosol | 3.1.1.5 | ERR2221318.contigs.RAST.CDS.1301 | -
glycerol-3-phosphate acyltransferase (C14:1) | Glycerol 3-phosphate + cis-tetradec-7-enoyl-[acyl-carrier protein] (n-C14:1) -> 1-tetradec-7-enoyl-sn-glycerol 3-phosphate + acyl carrier protein | cytosol | 2.3.1.15 | ERR2221318.contigs.RAST.CDS.648 or (ERR2221318.contigs.RAST.CDS.3590 and ERR2221318.contigs.RAST.CDS.3054) | -
1-tetradec-7-enoyl-sn-glycerol 3-phosphate O-acyltransferase (n-C14:1) | 1-tetradec-7-enoyl-sn-glycerol 3-phosphate + cis-tetradec-7-enoyl-[acyl-carrier protein] (n-C14:1) -> acyl carrier protein + 1,2-ditetradec-7-enoyl-sn-glycerol 3-phosphate | cytosol | 2.3.1.51 | ERR2221318.contigs.RAST.CDS.3108 | -
CDP-diacylglycerol synthetase (n-C14:1) | CTP + proton + 1,2-ditetradec-7-enoyl-sn-glycerol 3-phosphate -> CDP-1,2-ditetradec-7-enoylglycerol + Diphosphate | cytosol | 2.7.7.41 | ERR2221318.contigs.RAST.CDS.2099 or ERR2221318.contigs.RAST.CDS.2098 or ERR2221318.contigs.RAST.CDS.693 | -
CDP-Diacylglycerol pyrophostatase (n-C14:1) | CDP-1,2-ditetradec-7-enoylglycerol + Water -> CMP + 2 proton + 1,2-ditetradec-7-enoyl-sn-glycerol 3-phosphate | cytosol | 3.6.1.26 | ERR2221318.contigs.RAST.CDS.1417 | -
Phosphatidylglycerol synthase (n-C14:1) | CDP-1,2-ditetradec-7-enoylglycerol + Glycerol 3-phosphate -> CMP + proton + Phosphatidylglycerophosphate (ditetradec-7-enoyl, n-C14:1) | cytosol | 2.7.8.5 | ERR2221318.contigs.RAST.CDS.692 or ERR2221318.contigs.RAST.CDS.4734 | -
phosphatidylglycerol phosphate phosphatase (n-C14:1) | Water + Phosphatidylglycerophosphate (ditetradec-7-enoyl, n-C14:1) -> Phosphatidylglycerol (ditetradec-7-enoyl, n-C14:1) + hydrogenphosphate | cytosol | 3.1.3.27 | ERR2221318.contigs.RAST.CDS.4198 or ERR2221318.contigs.RAST.CDS.1635 | -
Phosphatidylserine syntase (n-C14:1) | CDP-1,2-ditetradec-7-enoylglycerol + L-serine -> CMP + proton + phosphatidylserine (ditetradec-7-enoyl, n-C14:1) | cytosol | 2.7.8.8 | ERR2221318.contigs.RAST.CDS.451 | -
Phosphatidylserine decarboxylase (n-C14:1) | proton + phosphatidylserine (ditetradec-7-enoyl, n-C14:1) -> Carbon dioxide + phosphatidylethanolamine (ditetradec-7-enoyl, n-C14:1) | cytosol | 4.1.1.65 | ERR2221318.contigs.RAST.CDS.2284 | -
Lysophospholipase L1 (2-acylglycerophosphotidate, n-C14:1) | 1-tetradec-7-enoyl-sn-glycerol 3-phosphate + Water -> Glycerol 3-phosphate + proton + tetradecenoate (n-C14:1) | cytosol | 3.1.1.5 | ERR2221318.contigs.RAST.CDS.1301 | -
glycerol-3-phosphate acyltransferase (C16:0) | Glycerol 3-phosphate + Palmitoyl-ACP (n-C16:0ACP) -> 1-hexadecanoyl-sn-glycerol 3-phosphate + acyl carrier protein | cytosol | 2.3.1.15 | ERR2221318.contigs.RAST.CDS.648 or (ERR2221318.contigs.RAST.CDS.3590 and ERR2221318.contigs.RAST.CDS.3054) | -
palmitoyl-1-acylglycerol-3-phosphate O-acyltransferase | 1-hexadecanoyl-sn-glycerol 3-phosphate + Palmitoyl-CoA (n-C16:0CoA) -> Coenzyme A + 1,2-dihexadecanoyl-sn-glycerol 3-phosphate | cytosol | 2.3.1.51 | ERR2221318.contigs.RAST.CDS.3108 | -
CDP-diacylglycerol synthetase (n-C16:0) | CTP + proton + 1,2-dihexadecanoyl-sn-glycerol 3-phosphate -> CDP-1,2-dihexadecanoylglycerol + Diphosphate | cytosol | 2.7.7.41 | ERR2221318.contigs.RAST.CDS.693 or ERR2221318.contigs.RAST.CDS.2099 or ERR2221318.contigs.RAST.CDS.2098 | -
CDP-Diacylglycerol pyrophostatase (n-C16:0) | CDP-1,2-dihexadecanoylglycerol + Water -> CMP + 2 proton + 1,2-dihexadecanoyl-sn-glycerol 3-phosphate | cytosol | 3.6.1.26 | ERR2221318.contigs.RAST.CDS.1417 | -
Phosphatidylglycerol synthase (n-C16:0) | CDP-1,2-dihexadecanoylglycerol + Glycerol 3-phosphate -> CMP + proton + Phosphatidylglycerophosphate (dihexadecanoyl, n-C16:0) | cytosol | 2.7.8.5 | ERR2221318.contigs.RAST.CDS.692 or ERR2221318.contigs.RAST.CDS.4734 | -
phosphatidylglycerol phosphate phosphatase (n-C16:0) | Water + Phosphatidylglycerophosphate (dihexadecanoyl, n-C16:0) -> Phosphatidylglycerol (dihexadecanoyl, n-C16:0) + hydrogenphosphate | cytosol | 3.1.3.27 | ERR2221318.contigs.RAST.CDS.4198 or ERR2221318.contigs.RAST.CDS.1635 | -
Phosphatidylserine syntase (n-C16:0) | CDP-1,2-dihexadecanoylglycerol + L-serine -> CMP + proton + phosphatidylserine (dihexadecanoyl, n-C16:0) | cytosol | 2.7.8.8 | ERR2221318.contigs.RAST.CDS.451 | -
Phosphatidylserine decarboxylase (n-C16:0) | proton + phosphatidylserine (dihexadecanoyl, n-C16:0) -> Carbon dioxide + phosphatidylethanolamine (dihexadecanoyl, n-C16:0) | cytosol | 4.1.1.65 | ERR2221318.contigs.RAST.CDS.2284 | -
1-hexadecanoyl-sn-glycerol 3-phosphate O-acyltransferase (n-C16:0) | 1-hexadecanoyl-sn-glycerol 3-phosphate + Palmitoyl-ACP (n-C16:0ACP) -> acyl carrier protein + 1,2-dihexadecanoyl-sn-glycerol 3-phosphate | cytosol | 2.3.1.51 | ERR2221318.contigs.RAST.CDS.3108 | -
Lysophospholipase L1 (2-acylglycerophosphotidate, n-C16:0) | 1-hexadecanoyl-sn-glycerol 3-phosphate + Water -> Glycerol 3-phosphate + proton + Hexadecanoate (n-C16:0) | cytosol | 3.1.1.5 | ERR2221318.contigs.RAST.CDS.1301 | -
glycerol-3-phosphate acyltransferase (C16:1) | Glycerol 3-phosphate + cis-hexadec-9-enoyl-[acyl-carrier protein] (n-C16:1) -> 1-hexadec-9-enoyl-sn-glycerol 3-phosphate + acyl carrier protein | cytosol | 2.3.1.15 | ERR2221318.contigs.RAST.CDS.648 or (ERR2221318.contigs.RAST.CDS.3590 and ERR2221318.contigs.RAST.CDS.3054) | -
1-hexadec-7-enoyl-sn-glycerol 3-phosphate O-acyltransferase (n-C16:1) | 1-hexadec-9-enoyl-sn-glycerol 3-phosphate + cis-hexadec-9-enoyl-[acyl-carrier protein] (n-C16:1) -> acyl carrier protein + 1,2-dihexadec-9-enoyl-sn-glycerol 3-phosphate | cytosol | 2.3.1.51 | ERR2221318.contigs.RAST.CDS.3108 | -
CDP-diacylglycerol synthetase (n-C16:1) | CTP + proton + 1,2-dihexadec-9-enoyl-sn-glycerol 3-phosphate -> CDP-1,2-dihexadec-9-enoylglycerol + Diphosphate | cytosol | 2.7.7.41 | ERR2221318.contigs.RAST.CDS.693 or ERR2221318.contigs.RAST.CDS.2098 or ERR2221318.contigs.RAST.CDS.2099 | -
CDP-Diacylglycerol pyrophostatase (n-C16:1) | CDP-1,2-dihexadec-9-enoylglycerol + Water -> CMP + 2 proton + 1,2-dihexadec-9-enoyl-sn-glycerol 3-phosphate | cytosol | 3.6.1.26 | ERR2221318.contigs.RAST.CDS.1417 | -
Phosphatidylglycerol synthase (n-C16:1) | CDP-1,2-dihexadec-9-enoylglycerol + Glycerol 3-phosphate -> CMP + proton + Phosphatidylglycerophosphate (dihexadec-9-enoyl, n-C16:1) | cytosol | 2.7.8.5 | ERR2221318.contigs.RAST.CDS.4734 or ERR2221318.contigs.RAST.CDS.692 | -
phosphatidylglycerol phosphate phosphatase (n-C16:1) | Water + Phosphatidylglycerophosphate (dihexadec-9-enoyl, n-C16:1) -> Phosphatidylglycerol (dihexadec-9-enoyl, n-C16:1) + hydrogenphosphate | cytosol | 3.1.3.27 | ERR2221318.contigs.RAST.CDS.4198 or ERR2221318.contigs.RAST.CDS.1635 | -
Phosphatidylserine syntase (n-C16:1) | CDP-1,2-dihexadec-9-enoylglycerol + L-serine -> CMP + proton + phosphatidylserine (dihexadec-9-enoyl, n-C16:1) | cytosol | 2.7.8.8 | ERR2221318.contigs.RAST.CDS.451 | -
Phosphatidylserine decarboxylase (n-C16:1) | proton + phosphatidylserine (dihexadec-9-enoyl, n-C16:1) -> Carbon dioxide + phosphatidylethanolamine (dihexadec-9enoyl, n-C16:1) | cytosol | 4.1.1.65 | ERR2221318.contigs.RAST.CDS.2284 | -
Lysophospholipase L1 (2-acylglycerophosphotidate, n-C16:1) | 1-hexadec-9-enoyl-sn-glycerol 3-phosphate + Water -> Glycerol 3-phosphate + proton + Hexadecenoate (n-C16:1) | cytosol | 3.1.1.5 | ERR2221318.contigs.RAST.CDS.1301 | -
glycerol-3-phosphate acyltransferase (C18:0) | Glycerol 3-phosphate + Octadecanoyl-ACP (n-C18:0ACP) -> 1-octadecanoyl-sn-glycerol 3-phosphate + acyl carrier protein | cytosol | 2.3.1.15 | ERR2221318.contigs.RAST.CDS.648 or (ERR2221318.contigs.RAST.CDS.3590 and ERR2221318.contigs.RAST.CDS.3054) | -
stearoyl-1-acylglycerol-3-phosphate O-acyltransferase | 1-octadecanoyl-sn-glycerol 3-phosphate + Stearoyl-CoA (n-C18:0CoA) -> Coenzyme A + 1,2-dioctadecanoyl-sn-glycerol 3-phosphate | cytosol | 2.3.1.51 | ERR2221318.contigs.RAST.CDS.3108 | -
CDP-diacylglycerol synthetase (n-C18:0) | CTP + proton + 1,2-dioctadecanoyl-sn-glycerol 3-phosphate -> CDP-1,2-dioctadecanoylglycerol + Diphosphate | cytosol | 2.7.7.41 | ERR2221318.contigs.RAST.CDS.693 or ERR2221318.contigs.RAST.CDS.2099 or ERR2221318.contigs.RAST.CDS.2098 | -
CDP-Diacylglycerol pyrophostatase (n-C18:0) | CDP-1,2-dioctadecanoylglycerol + Water -> CMP + 2 proton + 1,2-dioctadecanoyl-sn-glycerol 3-phosphate | cytosol | 3.6.1.26 | ERR2221318.contigs.RAST.CDS.1417 | -
Phosphatidylglycerol synthase (n-C18:0) | CDP-1,2-dioctadecanoylglycerol + Glycerol 3-phosphate -> CMP + proton + Phosphatidylglycerophosphate (dioctadecanoyl, n-C18:0) | cytosol | 2.7.8.5 | ERR2221318.contigs.RAST.CDS.4734 or ERR2221318.contigs.RAST.CDS.692 | -
phosphatidylglycerol phosphate phosphatase (n-C18:0) | Water + Phosphatidylglycerophosphate (dioctadecanoyl, n-C18:0) -> Phosphatidylglycerol (dioctadecanoyl, n-C18:0) + hydrogenphosphate | cytosol | 3.1.3.27 | ERR2221318.contigs.RAST.CDS.4198 or ERR2221318.contigs.RAST.CDS.1635 | -
Phosphatidylserine syntase (n-C18:0) | CDP-1,2-dioctadecanoylglycerol + L-serine -> CMP + proton + phosphatidylserine (dioctadecanoyl, n-C18:0) | cytosol | 2.7.8.8 | ERR2221318.contigs.RAST.CDS.451 | -
Phosphatidylserine decarboxylase (n-C18:0) | proton + phosphatidylserine (dioctadecanoyl, n-C18:0) -> Carbon dioxide + phosphatidylethanolamine (dioctadecanoyl, n-C18:0) | cytosol | 4.1.1.65 | ERR2221318.contigs.RAST.CDS.2284 | -
1-octadecanoyl-sn-glycerol 3-phosphate O-acyltransferase (n-C18:0) | 1-octadecanoyl-sn-glycerol 3-phosphate + Octadecanoyl-ACP (n-C18:0ACP) -> acyl carrier protein + 1,2-dioctadecanoyl-sn-glycerol 3-phosphate | cytosol | 2.3.1.51 | ERR2221318.contigs.RAST.CDS.3108 | -
Lysophospholipase L1 (2-acylglycerophosphotidate, n-C18:0) | 1-octadecanoyl-sn-glycerol 3-phosphate + Water -> Glycerol 3-phosphate + proton + octadecanoate (n-C18:0) | cytosol | 3.1.1.5 | ERR2221318.contigs.RAST.CDS.1301 | -
glycerol-3-phosphate acyltransferase (C18:1) | Glycerol 3-phosphate + cis-octadec-11-enoyl-[acyl-carrier protein] (n-C18:1) -> 1-octadec-11-enoyl-sn-glycerol 3-phosphate + acyl carrier protein | cytosol | 2.3.1.15 | ERR2221318.contigs.RAST.CDS.648 or (ERR2221318.contigs.RAST.CDS.3590 and ERR2221318.contigs.RAST.CDS.3054) | -
1-octadec-7-enoyl-sn-glycerol 3-phosphate O-acyltransferase (n-C18:1) | 1-octadec-11-enoyl-sn-glycerol 3-phosphate + cis-octadec-11-enoyl-[acyl-carrier protein] (n-C18:1) -> acyl carrier protein + 1,2-dioctadec-11-enoyl-sn-glycerol 3-phosphate | cytosol | 2.3.1.51 | ERR2221318.contigs.RAST.CDS.3108 | -
CDP-diacylglycerol synthetase (n-C18:1) | CTP + proton + 1,2-dioctadec-11-enoyl-sn-glycerol 3-phosphate -> CDP-1,2-dioctadec-11-enoylglycerol + Diphosphate | cytosol | 2.7.7.41 | ERR2221318.contigs.RAST.CDS.693 or ERR2221318.contigs.RAST.CDS.2099 or ERR2221318.contigs.RAST.CDS.2098 | -
CDP-Diacylglycerol pyrophostatase (n-C18:1) | CDP-1,2-dioctadec-11-enoylglycerol + Water -> CMP + 2 proton + 1,2-dioctadec-11-enoyl-sn-glycerol 3-phosphate | cytosol | 3.6.1.26 | ERR2221318.contigs.RAST.CDS.1417 | -
Phosphatidylglycerol synthase (n-C18:1) | CDP-1,2-dioctadec-11-enoylglycerol + Glycerol 3-phosphate -> CMP + proton + Phosphatidylglycerophosphate (dioctadec-11-enoyl, n-C18:1) | cytosol | 2.7.8.5 | ERR2221318.contigs.RAST.CDS.4734 or ERR2221318.contigs.RAST.CDS.692 | -
phosphatidylglycerol phosphate phosphatase (n-C18:1) | Water + Phosphatidylglycerophosphate (dioctadec-11-enoyl, n-C18:1) -> Phosphatidylglycerol (dioctadec-11-enoyl, n-C18:1) + hydrogenphosphate | cytosol | 3.1.3.27 | ERR2221318.contigs.RAST.CDS.4198 or ERR2221318.contigs.RAST.CDS.1635 | -
Phosphatidylserine syntase (n-C18:1) | CDP-1,2-dioctadec-11-enoylglycerol + L-serine -> CMP + proton + phosphatidylserine (dioctadec-11-enoyl, n-C18:1) | cytosol | 2.7.8.8 | ERR2221318.contigs.RAST.CDS.451 | -
Phosphatidylserine decarboxylase (n-C18:1) | proton + phosphatidylserine (dioctadec-11-enoyl, n-C18:1) -> Carbon dioxide + phosphatidylethanolamine (dioctadec-11-enoyl, n-C18:1) | cytosol | 4.1.1.65 | ERR2221318.contigs.RAST.CDS.2284 | -
Lysophospholipase L1 (2-acylglycerophosphotidate, n-C18:1) | 1-octadec-11-enoyl-sn-glycerol 3-phosphate + Water -> Glycerol 3-phosphate + proton + octadecenoate (n-C18:1) | cytosol | 3.1.1.5 | ERR2221318.contigs.RAST.CDS.1301 | -
anteisopentadecanoyl-glycerol-3-phosphate O-acyltransferase | fa4coa,Anteiso-C15:0 CoA Anteisopentadecanoyl-CoA + Glycerol 3-phosphate + proton -> 1-anteisopentadecanoyl-sn-glycerol 3-phosphate (12-methyl-tetradecanoyl, anteiso-C15) + Coenzyme A | cytosol | 2.3.1.15 | ERR2221318.contigs.RAST.CDS.648 or (ERR2221318.contigs.RAST.CDS.3054 and ERR2221318.contigs.RAST.CDS.3590) | -
anteisopentadecanoyl-1-acylglycerol-3-phosphate O-acyltransferase | 1-anteisopentadecanoyl-sn-glycerol 3-phosphate (12-methyl-tetradecanoyl, anteiso-C15) + fa4coa,Anteiso-C15:0 CoA Anteisopentadecanoyl-CoA -> Coenzyme A + proton + 1,2-dianteisopentadecanoyl-sn-glycerol 3-phosphate (12-methyl-tetradecanoyl, anteiso-C15) | cytosol | 2.3.1.51 | ERR2221318.contigs.RAST.CDS.3108 | -
anteisopentadecanoyl-phosphatidate cytidylyltransferase | CTP + proton + 1,2-dianteisopentadecanoyl-sn-glycerol 3-phosphate (12-methyl-tetradecanoyl, anteiso-C15) -> CDP-1,2-dianteisopentadecanoylglycerol (12-methyl-tetradecanoyl, anteiso-C15) + Diphosphate | cytosol | 2.7.7.41 | ERR2221318.contigs.RAST.CDS.693 or ERR2221318.contigs.RAST.CDS.2099 or ERR2221318.contigs.RAST.CDS.2098 | -
anteisopentadecanoyl-CDPdiacylglycerolsn-glycerol-3-phosphate 3-phosphatidyltransferase | CDP-1,2-dianteisopentadecanoylglycerol (12-methyl-tetradecanoyl, anteiso-C15) + Glycerol 3-phosphate -> CMP + proton + Phosphatidylglycerophosphate (12-methyl-tetradecanoyl, anteiso-C15) | cytosol | 2.7.8.5 | ERR2221318.contigs.RAST.CDS.692 or ERR2221318.contigs.RAST.CDS.4734 | -
anteisopentadecanoyl-Phosphatidylglycerophosphate phosphohydrolase | Water + Phosphatidylglycerophosphate (12-methyl-tetradecanoyl, anteiso-C15) -> Phosphatidylglycerol (12-methyl-tetradecanoyl, anteiso-C15) + hydrogenphosphate | cytosol | 3.1.3.27 | ERR2221318.contigs.RAST.CDS.4198 or ERR2221318.contigs.RAST.CDS.1635 | -
anteisopentadecanoyl-CDPdiacylglycerol-serine O-phosphatidyltransferase | CDP-1,2-dianteisopentadecanoylglycerol (12-methyl-tetradecanoyl, anteiso-C15) + L-serine -> CMP + proton + Phosphatidylserine (12-methyl-tetradecanoyl, anteiso-C15) | cytosol | 2.7.8.8 | ERR2221318.contigs.RAST.CDS.451 | -
anteisopentadecanoyl-phosphatidylserine decarboxylase | proton + Phosphatidylserine (12-methyl-tetradecanoyl, anteiso-C15) -> Carbon dioxide + Phosphatidylethanolamine (12-methyl-tetradecanoyl, anteiso-C15) | cytosol | 4.1.1.65 | ERR2221318.contigs.RAST.CDS.2284 | -
anteisoheptadecanoyl-glycerol-3-phosphate O-acyltransferase | fa12coa,Anteiso-C17:0 CoA Anteisoheptadecanoyl-CoA + Glycerol 3-phosphate -> 1-anteisoheptadecanoyl-sn-glycerol 3-phosphate (14-methyl-hexadecanoyl, anteiso-C17) + Coenzyme A | cytosol | 2.3.1.15 | ERR2221318.contigs.RAST.CDS.648 or (ERR2221318.contigs.RAST.CDS.3590 and ERR2221318.contigs.RAST.CDS.3054) | -
anteisoheptadecanoyl-1-acylglycerol-3-phosphate O-acyltransferase | 1-anteisoheptadecanoyl-sn-glycerol 3-phosphate (14-methyl-hexadecanoyl, anteiso-C17) + fa12coa,Anteiso-C17:0 CoA Anteisoheptadecanoyl-CoA -> Coenzyme A + 1,2-dianteisoheptadecanoyl-sn-glycerol 3-phosphate (14-methyl-hexadecanoyl, anteiso-C17) | cytosol | 2.3.1.51 | ERR2221318.contigs.RAST.CDS.3108 | -

Subsystem: Glycerophospholipid metabolism